# Protein modification > glycosylation > N-linked glycosylation > DPMS dolichol-phosphate-mannose synthase complex > membrane-anchor component DPMS2

Organism: Marchantia polymorpha
Source: MapMan bin assignment (MapMan store resource 538)

Genes assigned to this bin (1):
- mapoly0067s0029

Identifier: 18.1.1.2.2
Parent bin: Protein modification > glycosylation > N-linked glycosylation > DPMS dolichol-phosphate-mannose synthase complex
